EMBL GEMs Paenibacillus darwinianus Br: 4 hydroxyphenylacetate catabolism
Organism: Paenibacillus darwinianus Br
4 reactions and 1 gene.
The model file names no subsystems; reactions are grouped by the subsystem or pathway that their identifiers have in BiGG, VMH, KEGG or MetaCyc, so a group may be only a fragment of its pathway.

reaction | equation | compartment | EC | gene rule | PMID
HPA3MO: 4 hydroxyphenylacetate 3 monooxygenase nadh | H+ + NADH + O2 + 4-Hydroxyphenylacetate => H2O + NAD+ + 3-4-Dihydroxyphenylacetate | cytosol | 1.14.14.9 | - | -
DHPDO: 3 4 dihydroxyphenylacetate 2 3 dioxygenase | O2 + 3-4-Dihydroxyphenylacetate => H+ + 2-Hydroxy-5-carboxymethylmuconate-Semialdehyde | cytosol | 1.13.11.15 | - | -
CMCMSAD: 4 carboxy 2 hydroxymuconate 6 semialdehyde dehydrogenase | H2O + NAD+ + 2-Hydroxy-5-carboxymethylmuconate-Semialdehyde => 2 H+ + NADH + 5-Carboxymethyl-2-hydroxymuconate | cytosol | 1.2.1.60 | WP_036585562.1 | -
OPTCCL: 5 carboxy 2 oxohept 3 enedioate decarboxylation | H+ + 5-Carboxy-2-oxohept-3-enedioate => CO2 + 2-Hydroxyhepta-2-4-dienedioate | cytosol | - | - | -